L-phenylalanine biosynthesis in Nocardioides luti

Class: Amino-acid biosynthesis. Proteins placed by automatic annotation (unreviewed entries).

Sub-pathway: phenylpyruvate from prephenate
Step 1 of 1: prephenate dehydratase (EC 4.2.1.51). Genes: H5V45_10945 (A0A7X0RIT3)
  prephenate + H(+) = 3-phenylpyruvate + CO2 + H2O [RHEA:21648]
